Organism: Paenibacillus graminis. Proteins placed by automatic annotation (unreviewed entries).

Sub-pathway: IMP from hypoxanthine
Step 1 of 1: hypoxanthine phosphoribosyltransferase (EC 2.4.2.8). Genes: PGRAT_00285 (A0A089LZB9)
  IMP + diphosphate = hypoxanthine + 5-phospho-alpha-D-ribose 1-diphosphate [RHEA:17973]
  GMP + diphosphate = guanine + 5-phospho-alpha-D-ribose 1-diphosphate [RHEA:25424]
Step 1 of 1: hypoxanthine phosphoribosyltransferase (EC 2.4.2.8). Genes: PGRAT_25885 (A0A089MBK6)
  GMP + diphosphate = guanine + 5-phospho-alpha-D-ribose 1-diphosphate [RHEA:25424]
  IMP + diphosphate = hypoxanthine + 5-phospho-alpha-D-ribose 1-diphosphate [RHEA:17973]

Pathway: IMP biosynthesis via salvage pathway (purine metabolism) in Paenibacillus graminis.
